Siroheme biosynthesis in Saccharothrix ecbatanensis

Class: Porphyrin-containing compound metabolism. Proteins placed by automatic annotation (unreviewed entries).

Sub-pathway: sirohydrochlorin from precorrin-2
Step 1 of 1: precorrin-2 dehydrogenase (EC 1.3.1.76). Genes: F4560_005023 (A0A7W9M2R6)
  precorrin-2 + NAD(+) = sirohydrochlorin + NADH + 2 H(+) [RHEA:15613]
